# Novobiocin biosynthesis - Macrococcus brunensis
KEGG pathway mbru00401
Organism: Macrococcus brunensis (Prokaryotes > Bacteria > Bacilli > Macrococcus)
Genes are placed on KEGG's reference pathway by orthology. The organism may not use every step.
Class: Metabolism > Biosynthesis of other secondary metabolites

Reactions
  L-Tyrosine <=> 3-(4-Hydroxyphenyl)pyruvate. L-Tyrosine + 2-Oxoglutarate <=> 3-(4-Hydroxyphenyl)pyruvate + L-Glutamate (R00734, EC 2.6.1.1, 2.6.1.9). Catalysed by aspartate aminotransferase: MGG13_06370; histidinol-phosphate aminotransferase: hisC (MGG13_03070).
